Lipoprotein biosynthesis (signal peptide cleavage) in Dickeya aquatica

Class: Protein modification. Proteins placed by automatic annotation (unreviewed entries).

Other members. Genes: lspA (DAQ1742_03876, A0A375AEY2)
